A KEGG organism pathway
Organism: Polistes fuscatus (common paper wasp) (Eukaryotes > Animals > Insects > Hymenoptera)
Derived from the reference map by orthology, which does not show that the pathway is active here.

Interactions and regulation (reference wiring, genes placed by orthology)
Key: -> activation, -| inhibition, => induced expression, =| repressed expression, --- binding, -+- dissociation, ..> indirect effect, -/- lost interaction, ... state change.
Galphaq/Gbeta76C/Ggamma30A -> norpA/Plc21C/122523343 [PLCB]
norpA/Plc21C/122523343 [PLCB] -> Diacylglycerol; D-myo-Inositol 1,4,5-trisphosphate
Arachidonate -> trp
Calcium cation ..> trp

Genes
Galphaq (122526123): guanine nucleotide-binding protein G(q) subunit alpha isoform X1 [K04634]
Gbeta76C (122520112): guanine nucleotide-binding protein subunit beta-2 [K07972]
Ggamma30A (122514431): guanine nucleotide-binding protein subunit gamma-e [K04547]
norpA (122521527): 1-phosphatidylinositol 4,5-bisphosphate phosphodiesterase isoform X1 [K05858; EC 3.1.4.11]
Plc21C (122522444): 1-phosphatidylinositol 4,5-bisphosphate phosphodiesterase classes I and II isoform X1 [K05858; EC 3.1.4.11]
122523343: 1-phosphatidylinositol 4,5-bisphosphate phosphodiesterase-like isoform X1 [K05858; EC 3.1.4.11]
trp (122517433): transient receptor potential protein [K04967]

This pathway is Phototransduction - fly - Polistes fuscatus (common paper wasp).
KEGG pathway pfuc04745
Class: Organismal Systems > Sensory system
